Organism: Oryza sativa Japonica Group
Source: MapMan bin assignment (MapMan store resource 541)

Genes assigned to this bin (2):
- LOC4334056 (deoxyhypusine synthase)
- LOC_Os09g25370

MapMan bin: Protein biosynthesis > translation elongation > eEF5 poly-P/G elongation factor activity > regulatory eEF5 hypusination > deoxyhypusine synthase
Identifier: 17.4.3.2.1
Parent bin: Protein biosynthesis > translation elongation > eEF5 poly-P/G elongation factor activity > regulatory eEF5 hypusination
